# Protein homeostasis > protein quality control > smallHsp holdase chaperone activities > class-PX protein

Organism: Solanum lycopersicum
Source: MapMan bin assignment (PLAZA 5.0)

Genes assigned to this bin (1):
- LOC101268271 (15.7 kDa heat shock protein, peroxisomal)

Identifier: 19.1.8.10
Parent bin: Protein homeostasis > protein quality control > smallHsp holdase chaperone activities
